Thiamine metabolism - Leuconostoc koreense
KEGG pathway lkn00730
Organism: Leuconostoc koreense (Prokaryotes > Bacteria > Bacilli > Leuconostoc)
Genes are placed on KEGG's reference pathway by orthology. The organism may not use every step.
Only part of this genome's gene assignments is listed here.
Class: Metabolism > Metabolism of cofactors and vitamins

Thiamine salvage pathway, HMP/HET => TMP (module M00899, complete in this genome)
1) 5-(2-Hydroxyethyl)-4-methylthiazole => 4-Methyl-5-(2-phosphooxyethyl)thiazole. ATP + 5-(2-Hydroxyethyl)-4-methylthiazole <=> ADP + 4-Methyl-5-(2-phosphooxyethyl)thiazole (R04448, EC 2.7.1.50). Catalysed by hydroxyethylthiazole kinase: thiM (FGL74_06930).
2) New starting compound: 4-Amino-5-hydroxymethyl-2-methylpyrimidine => 4-Amino-2-methyl-5-(phosphooxymethyl)pyrimidine. ATP + 4-Amino-5-hydroxymethyl-2-methylpyrimidine <=> ADP + 4-Amino-2-methyl-5-(phosphooxymethyl)pyrimidine (R03471, EC 2.7.1.49). Catalysed by hydroxymethylpyrimidine/phosphomethylpyrimidine kinase: thiD (FGL74_05175), thiD (FGL74_06935).
3) 4-Amino-2-methyl-5-(phosphooxymethyl)pyrimidine => 4-Amino-5-hydroxymethyl-2-methylpyrimidine diphosphate. ATP + 4-Amino-2-methyl-5-(phosphooxymethyl)pyrimidine <=> ADP + 4-Amino-5-hydroxymethyl-2-methylpyrimidine diphosphate (R04509, EC 2.7.4.7). Catalysed by hydroxymethylpyrimidine/phosphomethylpyrimidine kinase: thiD.
4) 4-Amino-5-hydroxymethyl-2-methylpyrimidine diphosphate + 4-Methyl-5-(2-phosphooxyethyl)thiazole => Thiamin monophosphate. 4-Amino-5-hydroxymethyl-2-methylpyrimidine diphosphate + 4-Methyl-5-(2-phosphooxyethyl)thiazole <=> Diphosphate + Thiamin monophosphate (R03223, EC 2.5.1.3). Catalysed by thiamine-phosphate pyrophosphorylase: thiE (FGL74_06940).

Further reactions
- 4-Amino-5-hydroxymethyl-2-methylpyrimidine diphosphate + 2-(2-Carboxy-4-methylthiazol-5-yl)ethyl phosphate => Thiamin monophosphate. 4-Amino-5-hydroxymethyl-2-methylpyrimidine diphosphate + 2-(2-Carboxy-4-methylthiazol-5-yl)ethyl phosphate <=> Thiamin monophosphate + Diphosphate + CO2 (R10712, EC 2.5.1.3). Catalysed by thiamine-phosphate pyrophosphorylase: thiE.
- Thiamin monophosphate => Thiamine. Thiamin monophosphate + H2O <=> Thiamine + Orthophosphate (R02135, EC 3.1.3.100). Catalysed by ribosome biogenesis GTPase / thiamine phosphate phosphatase: rsgA (FGL74_02295).
- Thiamin diphosphate => Thiamin monophosphate. Thiamin diphosphate + H2O <=> Thiamin monophosphate + Orthophosphate (R00615, EC 3.6.1.-). Catalysed by ribosome biogenesis GTPase / thiamine phosphate phosphatase: rsgA.
- Thiamin diphosphate => Thiamin triphosphate. Thiamin diphosphate + ADP <=> Thiamin triphosphate + AMP (R11319, EC 2.7.4.3). Catalysed by adenylate kinase: FGL74_05540.

Modules complete in this genome
- Thiamine salvage pathway, HMP/HET => TMP (M00899)
